Organism: Mus musculus
Source: Rat Genome Database disease ontology annotations
Evidence codes: ISO sequence orthology

Genes annotated directly (1):
- Jag1 (jagged 1): ISO from OMIM; ISO from ClinVar PMID:10220506

Disease: Deafness, Congenital Heart Defects, and Posterior Embryotoxon
Identifier: DOID:9008743
Synonyms: DCHE
Parent terms: is a congenital heart disease; is a Hearing Loss
